One subsystem of EMBL GEMs Helicobacter saguini MIT 97 6194, a genome-scale metabolic model of Helicobacter saguini MIT 97 6194: 4 reactions and 2 genes.
The model file names no subsystems; reactions are grouped by the subsystem or pathway that their identifiers have in BiGG, VMH, KEGG or MetaCyc, so a group may be only a fragment of its pathway.

1. Agmatine deaminase, EC 3.5.3.12
   Agmatine + H2O → H+ + Ammonium + N-Carbamoylputrescine  (cytosol)
   Genes: WP_034573173.1

2. N-carbamoylputrescine amidohydrolase
   2 H+ + 2 H2O + N-Carbamoylputrescine → Bicarbonate + Ammonium + Putrescine  (cytosol)
   Genes: WP_052062779.1

3. Nitrate reductase (Ubiquinol-8)
   Ubiquinol-8 [cytosol] + Nitrate [periplasm] → Ubiquinone-8 [cytosol] + H2O [periplasm] + Nitrite [periplasm]

4. Nitrite Reductase (Ubiquinole-8, periplasm)
   3 Ubiquinol-8 [cytosol] + 2 H+ [periplasm] + Nitrite [periplasm] → 3 Ubiquinone-8 [cytosol] + 2 H2O [periplasm] + Ammonium [periplasm]

Genes: WP_034573173.1, WP_052062779.1

Subsystem: Nitrogen metabolism